Other glycan degradation - Helcobacillus massiliensis
KEGG pathway hmm00511
Organism: Helcobacillus massiliensis (Prokaryotes > Bacteria > Actinomycetota > Helcobacillus)
Genes are placed on KEGG's reference pathway by orthology. The organism may not use every step.
Only part of this genome's gene assignments is listed here.
Class: Metabolism > Glycan biosynthesis and metabolism

Genes:
- R3I40_00145: glycoside hydrolase family 2 TIM barrel-domain containing protein [K01190; EC 3.2.1.23]
- R3I40_00200: family 20 glycosylhydrolase [K12373; EC 3.2.1.52]
